# Lipopolysaccharide biosynthesis - Veillonella rogosae
KEGG pathway vrg00540
Organism: Veillonella rogosae (Prokaryotes > Bacteria > other Bacillota > Veillonella)
Derived from the reference map by orthology, which does not show that the pathway is active here.
Class: Metabolism > Glycan biosynthesis and metabolism

Lipopolysaccharide (LPS) is the major component of the outer membrane of Gram-negative bacteria consisting of three domains: a hydrophobic anchor called lipid A, a non-repeating core oligosaccharide (OS) and a repetitive glycan polymer called O-antigen or O-polysaccharide (O-PS). The enzymes for the biosynthesis of lipid A are well conserved among Gram-negative bacterial species. The core OS connecting lipid A with O-antigen is divided into inner and outer parts. Five core types, K-12 and R1-R4, are identified in Escherichia coli, with the common inner part composed of Kdo (ketodeoxyoctulosonic acid) and Hep (heptose) residues and the outer part made of various sugar residues. O-antigen is the most variable part used for serotyping of pathogenic Escherichia coli, where about 170 types are known. All three domains are involved in toxicity, pathogenicity, antimicrobial resistance and other activities.

## KDO2-lipid A biosynthesis, Raetz pathway, LpxL-LpxM type (module M00060, partly present)
(1) UDP-N-acetyl-alpha-D-glucosamine => UDP-3-O-(3-hydroxytetradecanoyl)-N-acetylglucosamine. (3R)-3-Hydroxytetradecanoyl-[acyl-carrier protein] + UDP-N-acetyl-alpha-D-glucosamine <=> Acyl-carrier protein + UDP-3-O-(3-hydroxytetradecanoyl)-N-acetylglucosamine (R04567, EC 2.3.1.129). Catalysed by UDP-N-acetylglucosamine acyltransferase: lpxA (OKW85_06810).
(2) UDP-3-O-(3-hydroxytetradecanoyl)-N-acetylglucosamine => UDP-3-O-(3-hydroxytetradecanoyl)-D-glucosamine. UDP-3-O-(3-hydroxytetradecanoyl)-N-acetylglucosamine + H2O <=> UDP-3-O-(3-hydroxytetradecanoyl)-D-glucosamine + Acetate (R04587, EC 3.5.1.108). Catalysed by UDP-3-O-[3-hydroxymyristoyl] N-acetylglucosamine deacetylase: lpxC (OKW85_06820).
(3) UDP-3-O-(3-hydroxytetradecanoyl)-D-glucosamine => UDP-2,3-bis(3-hydroxytetradecanoyl)glucosamine. UDP-3-O-(3-hydroxytetradecanoyl)-D-glucosamine + (3R)-3-Hydroxytetradecanoyl-[acyl-carrier protein] <=> UDP-2,3-bis(3-hydroxytetradecanoyl)glucosamine + Acyl-carrier protein (R04550, EC 2.3.1.191). Catalysed by UDP-3-O-[3-hydroxymyristoyl] glucosamine N-acyltransferase: lpxD (OKW85_06830).
(4) UDP-2,3-bis(3-hydroxytetradecanoyl)glucosamine => Lipid X. UDP-2,3-bis(3-hydroxytetradecanoyl)glucosamine + H2O <=> UMP + Lipid X (R04549, EC 3.6.1.54). Catalysed by UDP-2,3-diacylglucosamine hydrolase: lpxI (OKW85_06805).
(5) UDP-2,3-bis(3-hydroxytetradecanoyl)glucosamine + Lipid X => Lipid A disaccharide. UDP-2,3-bis(3-hydroxytetradecanoyl)glucosamine + Lipid X <=> UDP + Lipid A disaccharide (R04606, EC 2.4.1.182). Catalysed by lipid-A-disaccharide synthase: lpxB (OKW85_06800).
(6) Lipid A disaccharide => 2,3,2'3'-Tetrakis(3-hydroxytetradecanoyl)-D-glucosaminyl-1,6-beta-D-glucosamine 1,4'-bisphosphate. ATP + Lipid A disaccharide <=> ADP + 2,3,2'3'-Tetrakis(3-hydroxytetradecanoyl)-D-glucosaminyl-1,6-beta-D-glucosamine 1,4'-bisphosphate (R04657, EC 2.7.1.130). Catalysed by tetraacyldisaccharide 4'-kinase: lpxK (OKW85_06785).
(7) 2,3,2'3'-Tetrakis(3-hydroxytetradecanoyl)-D-glucosaminyl-1,6-beta-D-glucosamine 1,4'-bisphosphate => 3-Deoxy-D-manno-octulosonyl-lipid IV(A). 2,3,2'3'-Tetrakis(3-hydroxytetradecanoyl)-D-glucosaminyl-1,6-beta-D-glucosamine 1,4'-bisphosphate + CMP-3-deoxy-D-manno-octulosonate <=> 3-Deoxy-D-manno-octulosonyl-lipid IV(A) + CMP (R04658, EC 2.4.99.12). Catalysed by 3-deoxy-D-manno-octulosonic-acid transferase: OKW85_06790.
(8) 3-Deoxy-D-manno-octulosonyl-lipid IV(A) => KDO2-lipid IVA. 3-Deoxy-D-manno-octulosonyl-lipid IV(A) + CMP-3-deoxy-D-manno-octulosonate <=> KDO2-lipid IVA + CMP (R05074, EC 2.4.99.13). Catalysed by 3-deoxy-D-manno-octulosonic-acid transferase: OKW85_06790.
(9) KDO2-lipid IVA => Lauroyl-KDO2-lipid IV(A). Reaction R05146. No gene is listed for this step.
(10) Lauroyl-KDO2-lipid IV(A) => KDO2-lipid A. Reaction R05075. No gene is listed for this step.

## Further reactions
D-Arabinose 5-phosphate => 3-Deoxy-D-manno-octulosonate 8-phosphate. 3-Deoxy-D-manno-octulosonate 8-phosphate + Orthophosphate <=> Phosphoenolpyruvate + D-Arabinose 5-phosphate + H2O (R03254, EC 2.5.1.55). Catalysed by 2-dehydro-3-deoxyphosphooctonate aldolase (KDO 8-P synthase): kdsA (OKW85_06775).
3-Deoxy-D-manno-octulosonate 8-phosphate => 3-Deoxy-D-manno-octulosonate. 3-Deoxy-D-manno-octulosonate 8-phosphate + H2O <=> 3-Deoxy-D-manno-octulosonate + Orthophosphate (R03350, EC 3.1.3.45). Catalysed by 3-deoxy-D-manno-octulosonate 8-phosphate phosphatase (KDO 8-P phosphatase): OKW85_06765.
3-Deoxy-D-manno-octulosonate => CMP-3-deoxy-D-manno-octulosonate. CTP + 3-Deoxy-D-manno-octulosonate <=> Diphosphate + CMP-3-deoxy-D-manno-octulosonate (R03351, EC 2.7.7.38). Catalysed by 3-deoxy-manno-octulosonate cytidylyltransferase (CMP-KDO synthetase): kdsB (OKW85_06780).
Sedoheptulose 7-phosphate <=> D-glycero-beta-D-manno-Heptose 7-phosphate (R05645, EC 5.3.1.28). Catalysed by D-sedoheptulose 7-phosphate isomerase: gmhA (OKW85_05715).
D-glycero-beta-D-manno-Heptose 7-phosphate => D-glycero-beta-D-manno-Heptose 1,7-bisphosphate. ATP + D-glycero-beta-D-manno-Heptose 7-phosphate <=> ADP + D-glycero-beta-D-manno-Heptose 1,7-bisphosphate (R05646, EC 2.7.1.167). Catalysed by D-beta-D-heptose 7-phosphate kinase / D-beta-D-heptose 1-phosphate adenosyltransferase: rfaE1 (OKW85_05710).
D-glycero-beta-D-manno-Heptose 1,7-bisphosphate => D-glycero-beta-D-manno-Heptose 1-phosphate. D-glycero-beta-D-manno-Heptose 1,7-bisphosphate + H2O <=> D-glycero-beta-D-manno-Heptose 1-phosphate + Orthophosphate (R05647, EC 3.1.3.82). Catalysed by D-glycero-D-manno-heptose 1,7-bisphosphate phosphatase: OKW85_05700.
D-glycero-beta-D-manno-Heptose 1-phosphate => ADP-D-glycero-beta-D-manno-heptose. ATP + D-glycero-beta-D-manno-Heptose 1-phosphate <=> Diphosphate + ADP-D-glycero-beta-D-manno-heptose (R05644, EC 2.7.7.70). Catalysed by D-beta-D-heptose 7-phosphate kinase / D-beta-D-heptose 1-phosphate adenosyltransferase: rfaE1.
ADP-D-glycero-beta-D-manno-heptose <=> ADP-L-glycero-beta-D-manno-heptose (R05176, EC 5.1.3.20). Catalysed by ADP-L-glycero-D-manno-heptose 6-epimerase: rfaD (OKW85_05705).
Sedoheptulose 7-phosphate <=> D-glycero-alpha-D-manno-Heptose 7-phosphate (R09769, EC 5.3.1.28). Catalysed by D-sedoheptulose 7-phosphate isomerase: gmhA.
D-glycero-alpha-D-manno-Heptose 1,7-bisphosphate => D-glycero-alpha-D-manno-Heptose 1-phosphate. D-glycero-alpha-D-manno-Heptose 1,7-bisphosphate + H2O <=> D-glycero-alpha-D-manno-Heptose 1-phosphate + Orthophosphate (R09771, EC 3.1.3.83). Catalysed by D-glycero-D-manno-heptose 1,7-bisphosphate phosphatase: OKW85_05700.
D-Arabinose 5-phosphate <=> D-Ribulose 5-phosphate (R01530, EC 5.3.1.13). Catalysed by arabinose-5-phosphate isomerase: OKW85_06770.
3-Deoxy-D-manno-octulosonyl-lipid IV(A) + CMP-3-deoxy-D-manno-octulosonate <=> Di[3-deoxy-D-manno-octulosonyl]-lipid IV(A) + CMP (R06285, EC 2.4.99.13). Catalysed by 3-deoxy-D-manno-octulosonic-acid transferase: OKW85_06790.

## Other genes on the map
OKW85_05695: glycosyltransferase family 9 protein [K02841; EC 2.4.99.23]
OKW85_05690: glycosyltransferase family 9 protein [K02843; EC 2.4.99.24]
OKW85_05340: phosphoethanolamine transferase [K19353; EC 2.7.8.-]
